Protein biosynthesis > organelle machinery > plastidial ribosome > large ribosomal subunit proteome > component psPSRP5
Oryza sativa ssp. indica, MapMan bin assignment (PLAZA 5.0)

Identifier: 17.7.2.1.32
Parent bin: Protein biosynthesis > organelle machinery > plastidial ribosome > large ribosomal subunit proteome

Genes assigned to this bin (1):
- OsR498G0100667700.01
